A KEGG organism pathway
Organism: Pseudosulfitobacter pseudonitzschiae (Prokaryotes > Bacteria > Alphaproteobacteria > Pseudosulfitobacter)
The steps and any description are KEGG's general ones. This genome's genes are matched to them by orthology.

[Reaction sequence 1]
Step 1: L-Leucine <=> 4-Methyl-2-oxopentanoate. L-Leucine + 2-Oxoglutarate <=> 4-Methyl-2-oxopentanoate + L-Glutamate (R01090, EC 2.6.1.42). Catalysed by branched-chain amino acid aminotransferase: ilvE (SULPSESMR1_00425), ilvE (SULPSESMR1_01334), ilvE (SULPSESMR1_03026).
Step 2: 4-Methyl-2-oxopentanoate + Enzyme N6-(lipoyl)lysine => [Dihydrolipoyllysine-residue (2-methylpropanoyl)transferase] S-(3-methylbutanoyl)dihydrolipoyllysine. 4-Methyl-2-oxopentanoate + Thiamin diphosphate <=> 3-Methyl-1-hydroxybutyl-ThPP + CO2 (R07601, EC 1.2.4.4). Catalysed by 2-oxoisovalerate dehydrogenase E1 component subunit alpha: bkdA1 (SULPSESMR1_00014); 2-oxoisovalerate dehydrogenase E1 component subunit beta: bkdA2 (SULPSESMR1_00015). Then: 3-Methyl-1-hydroxybutyl-ThPP + Enzyme N6-(lipoyl)lysine <=> [Dihydrolipoyllysine-residue (2-methylpropanoyl)transferase] S-(3-methylbutanoyl)dihydrolipoyllysine + Thiamin diphosphate (R07602, EC 1.2.4.4). Catalysed by 2-oxoisovalerate dehydrogenase E1 component subunit alpha: bkdA1; 2-oxoisovalerate dehydrogenase E1 component subunit beta: bkdA2.
Step 3: [Dihydrolipoyllysine-residue (2-methylpropanoyl)transferase] S-(3-methylbutanoyl)dihydrolipoyllysine => 3-Methylbutanoyl-CoA + Enzyme N6-(dihydrolipoyl)lysine. 3-Methylbutanoyl-CoA + Enzyme N6-(dihydrolipoyl)lysine <=> CoA + [Dihydrolipoyllysine-residue (2-methylpropanoyl)transferase] S-(3-methylbutanoyl)dihydrolipoyllysine (R04097, EC 2.3.1.168). Catalysed by 2-oxoisovalerate dehydrogenase E2 component (dihydrolipoyl transacylase): bkdB (SULPSESMR1_00016).
Step 4: Enzyme N6-(dihydrolipoyl)lysine => Enzyme N6-(lipoyl)lysine. Enzyme N6-(dihydrolipoyl)lysine + NAD+ <=> Enzyme N6-(lipoyl)lysine + NADH + H+ (R07618, EC 1.8.1.4). Catalysed by dihydrolipoyl dehydrogenase: lpdV (SULPSESMR1_00017), lpd3 (SULPSESMR1_00381), lpd (SULPSESMR1_01118).
Step 5: From the product of step 3: 3-Methylbutanoyl-CoA => 3-Methylcrotonyl-CoA. 3-Methylbutanoyl-CoA + FAD <=> 3-Methylcrotonyl-CoA + FADH2 (R04095, EC 1.3.8.4, 1.3.8.7). Catalysed by acyl-CoA dehydrogenase: bbsG (SULPSESMR1_01529), mmgC (SULPSESMR1_03037), bbsG (SULPSESMR1_03362), mmgC (SULPSESMR1_04093), fadE (SULPSESMR1_04133), mmgC (SULPSESMR1_04145), fadE (SULPSESMR1_04176), carC (SULPSESMR1_04681); isovaleryl-CoA dehydrogenase: mmgC (SULPSESMR1_01881), acdA (SULPSESMR1_04181), mmgC (SULPSESMR1_04182).
Step 6: 3-Methylcrotonyl-CoA => 3-Methylglutaconyl-CoA. ATP + 3-Methylcrotonyl-CoA + HCO3- <=> ADP + Orthophosphate + 3-Methylglutaconyl-CoA (R04138, EC 6.4.1.4). Catalysed by 3-methylcrotonyl-CoA carboxylase alpha subunit: accA1 (SULPSESMR1_01876), accA1 (SULPSESMR1_04136); 3-methylcrotonyl-CoA carboxylase beta subunit: SULPSESMR1_01877, pccB (SULPSESMR1_04096), SULPSESMR1_04135.
Step 7: 3-Methylglutaconyl-CoA <=> (S)-3-Hydroxy-3-methylglutaryl-CoA. (S)-3-Hydroxy-3-methylglutaryl-CoA <=> 3-Methylglutaconyl-CoA + H2O (R02085, EC 4.2.1.18). Catalysed by methylglutaconyl-CoA hydratase: echA8 (SULPSESMR1_01874), echA8 (SULPSESMR1_04095).
Step 8: (S)-3-Hydroxy-3-methylglutaryl-CoA => Acetoacetate. (S)-3-Hydroxy-3-methylglutaryl-CoA <=> Acetyl-CoA + Acetoacetate (R01360, EC 4.1.3.4). Catalysed by hydroxymethylglutaryl-CoA lyase: liuE (SULPSESMR1_01875), yngG (SULPSESMR1_03901), liuE (SULPSESMR1_04137).

[Reaction sequence 2]
Step 1: Propanoyl-CoA => (S)-Methylmalonyl-CoA. ATP + Propanoyl-CoA + HCO3- <=> ADP + Orthophosphate + (S)-Methylmalonyl-CoA (R01859, EC 6.4.1.3). Catalysed by propionyl-CoA carboxylase alpha subunit: accA1 (SULPSESMR1_00659); propionyl-CoA carboxylase beta subunit: pccB (SULPSESMR1_00653).
Step 2: (S)-Methylmalonyl-CoA <=> (R)-Methylmalonyl-CoA. (R)-Methylmalonyl-CoA <=> (S)-Methylmalonyl-CoA (R02765, EC 5.1.99.1). Catalysed by methylmalonyl-CoA/ethylmalonyl-CoA epimerase: SULPSESMR1_00038.
Step 3: (R)-Methylmalonyl-CoA <=> Succinyl-CoA (R00833, EC 5.4.99.2). Catalysed by methylmalonyl-CoA mutase: scpA (SULPSESMR1_00662).

[Further reactions]
- 3-Methyl-2-oxobutanoic acid + Thiamin diphosphate => 2-Methyl-1-hydroxypropyl-ThPP. 3-Methyl-2-oxobutanoic acid + Thiamin diphosphate <=> 2-Methyl-1-hydroxypropyl-ThPP + CO2 (R07599, EC 1.2.4.4). Catalysed by 2-oxoisovalerate dehydrogenase E1 component subunit alpha: bkdA1; 2-oxoisovalerate dehydrogenase E1 component subunit beta: bkdA2.
- 2-Methyl-1-hydroxypropyl-ThPP + Enzyme N6-(lipoyl)lysine <=> [Dihydrolipoyllysine-residue (2-methylpropanoyl)transferase] S-(2-methylpropanoyl)dihydrolipoyllysine + Thiamin diphosphate (R07600, EC 1.2.4.4). Catalysed by 2-oxoisovalerate dehydrogenase E1 component subunit alpha: bkdA1; 2-oxoisovalerate dehydrogenase E1 component subunit beta: bkdA2.
- (S)-3-Methyl-2-oxopentanoic acid + Thiamin diphosphate => 2-Methyl-1-hydroxybutyl-ThPP. (S)-3-Methyl-2-oxopentanoic acid + Thiamin diphosphate <=> 2-Methyl-1-hydroxybutyl-ThPP + CO2 (R07603, EC 1.2.4.4). Catalysed by 2-oxoisovalerate dehydrogenase E1 component subunit alpha: bkdA1; 2-oxoisovalerate dehydrogenase E1 component subunit beta: bkdA2.
- Enzyme N6-(lipoyl)lysine + 2-Methyl-1-hydroxybutyl-ThPP => [Dihydrolipoyllysine-residue (2-methylpropanoyl)transferase] S-(2-methylbutanoyl)dihydrolipoyllysine + Thiamin diphosphate. 2-Methyl-1-hydroxybutyl-ThPP + Enzyme N6-(lipoyl)lysine <=> [Dihydrolipoyllysine-residue (2-methylpropanoyl)transferase] S-(2-methylbutanoyl)dihydrolipoyllysine + Thiamin diphosphate (R07604, EC 1.2.4.4). Catalysed by 2-oxoisovalerate dehydrogenase E1 component subunit alpha: bkdA1; 2-oxoisovalerate dehydrogenase E1 component subunit beta: bkdA2.
- [Dihydrolipoyllysine-residue (2-methylpropanoyl)transferase] S-(2-methylbutanoyl)dihydrolipoyllysine => (S)-2-Methylbutanoyl-CoA + Enzyme N6-(dihydrolipoyl)lysine. (S)-2-Methylbutanoyl-CoA + Enzyme N6-(dihydrolipoyl)lysine <=> CoA + [Dihydrolipoyllysine-residue (2-methylpropanoyl)transferase] S-(2-methylbutanoyl)dihydrolipoyllysine (R03174, EC 2.3.1.168). Catalysed by 2-oxoisovalerate dehydrogenase E2 component (dihydrolipoyl transacylase): bkdB.
- (S)-2-Methylbutanoyl-CoA => 2-Methylbut-2-enoyl-CoA. (S)-2-Methylbutanoyl-CoA + Acceptor <=> 2-Methylbut-2-enoyl-CoA + Reduced acceptor (R03172, EC 1.3.8.7). Catalysed by acyl-CoA dehydrogenase: bbsG, mmgC, fadE, carC.
- 2-Methylbut-2-enoyl-CoA => (2S,3S)-3-Hydroxy-2-methylbutanoyl-CoA. (2S,3S)-3-Hydroxy-2-methylbutanoyl-CoA <=> 2-Methylbut-2-enoyl-CoA + H2O (R04204, EC 4.2.1.17). Catalysed by 3-hydroxyacyl-CoA dehydrogenase / enoyl-CoA hydratase / 3-hydroxybutyryl-CoA epimerase: fadJ (SULPSESMR1_00007), fadJ (SULPSESMR1_02344).
- (2S,3S)-3-Hydroxy-2-methylbutanoyl-CoA <=> 2-Methylacetoacetyl-CoA. (2S,3S)-3-Hydroxy-2-methylbutanoyl-CoA + NAD+ <=> 2-Methylacetoacetyl-CoA + NADH + H+ (R04203, EC 1.1.1.35). Catalysed by 3-hydroxyacyl-CoA dehydrogenase / enoyl-CoA hydratase / 3-hydroxybutyryl-CoA epimerase: fadJ.
- 2-Methylacetoacetyl-CoA => Propanoyl-CoA + Acetyl-CoA. Propanoyl-CoA + Acetyl-CoA <=> CoA + 2-Methylacetoacetyl-CoA (R00927, EC 2.3.1.16). Catalysed by acetyl-CoA acyltransferase: fadA (SULPSESMR1_01512), fadA (SULPSESMR1_04679).
- Acetyl-CoA <=> Acetoacetyl-CoA. 2 Acetyl-CoA <=> CoA + Acetoacetyl-CoA (R00238, EC 2.3.1.16, 2.3.1.9). Catalysed by acetyl-CoA C-acetyltransferase: fadA, paaJ (SULPSESMR1_00006), fadA (SULPSESMR1_02342), phbA (SULPSESMR1_02437), thlA (SULPSESMR1_02947), bktB (SULPSESMR1_03239), bktB (SULPSESMR1_04188).
- [Dihydrolipoyllysine-residue (2-methylpropanoyl)transferase] S-(2-methylpropanoyl)dihydrolipoyllysine => 2-Methylpropanoyl-CoA + Enzyme N6-(dihydrolipoyl)lysine. 2-Methylpropanoyl-CoA + Enzyme N6-(dihydrolipoyl)lysine <=> CoA + [Dihydrolipoyllysine-residue (2-methylpropanoyl)transferase] S-(2-methylpropanoyl)dihydrolipoyllysine (R02662, EC 2.3.1.168). Catalysed by 2-oxoisovalerate dehydrogenase E2 component (dihydrolipoyl transacylase): bkdB.
- 2-Methylpropanoyl-CoA => 2-Methylprop-2-enoyl-CoA. 2-Methylpropanoyl-CoA + Acceptor <=> 2-Methylprop-2-enoyl-CoA + Reduced acceptor (R02661, EC 1.3.8.7). Catalysed by acyl-CoA dehydrogenase: bbsG, mmgC, fadE, carC.
- 2-Methylprop-2-enoyl-CoA => (S)-3-Hydroxyisobutyryl-CoA. 2-Methylprop-2-enoyl-CoA + H2O <=> (S)-3-Hydroxyisobutyryl-CoA (R04224, EC 4.2.1.17). Catalysed by 3-hydroxyacyl-CoA dehydrogenase / enoyl-CoA hydratase / 3-hydroxybutyryl-CoA epimerase: fadJ.
- (S)-3-Hydroxyisobutyrate <=> (S)-Methylmalonate semialdehyde. (S)-3-Hydroxyisobutyrate + NAD+ <=> (S)-Methylmalonate semialdehyde + NADH + H+ (R05066, EC 1.1.1.31). Catalysed by 3-hydroxyisobutyrate dehydrogenase: mmsB (SULPSESMR1_01125), hgd (SULPSESMR1_02543).
- (S)-Methylmalonate semialdehyde => Methylmalonate. (S)-Methylmalonate semialdehyde + NAD+ + H2O <=> Methylmalonate + NADH + H+ (R03869, EC 1.2.1.3). Catalysed by aldehyde dehydrogenase (NAD+): ald (SULPSESMR1_02237), aldA (SULPSESMR1_02910), ald (SULPSESMR1_02934), betB (SULPSESMR1_03143), alkH (SULPSESMR1_04193).
- Methylmalonate => (R)-Methylmalonyl-CoA. Methylmalonate + CoA + ATP <=> (R)-Methylmalonyl-CoA + AMP + Diphosphate (R03383, EC 6.2.1.-). Catalysed by malonyl-CoA/methylmalonyl-CoA synthetase: lcfB (SULPSESMR1_03807).
- 3-Methylcrotonyl-CoA <=> 3-Hydroxyisovaleryl-CoA. 3-Hydroxyisovaleryl-CoA <=> 3-Methylcrotonyl-CoA + H2O (R04137, EC 4.2.1.17). Catalysed by 3-hydroxyacyl-CoA dehydrogenase / enoyl-CoA hydratase / 3-hydroxybutyryl-CoA epimerase: fadJ.
- Acetoacetate <=> Acetoacetyl-CoA. Succinyl-CoA + Acetoacetate <=> Succinate + Acetoacetyl-CoA (R00410, EC 2.8.3.5). Catalysed by 3-oxoacid CoA-transferase subunit A: scoA (SULPSESMR1_02171); 3-oxoacid CoA-transferase subunit B: scoB (SULPSESMR1_02172).
- Acetoacetate => Acetoacetyl-CoA. ATP + Acetoacetate + CoA <=> AMP + Diphosphate + Acetoacetyl-CoA (R01357, EC 6.2.1.16). Catalysed by acetoacetyl-CoA synthetase: acsA (SULPSESMR1_01524).
- L-Valine <=> 3-Methyl-2-oxobutanoic acid. L-Valine + 2-Oxoglutarate <=> 3-Methyl-2-oxobutanoic acid + L-Glutamate (R01214, EC 2.6.1.42). Catalysed by branched-chain amino acid aminotransferase: ilvE.
- 2-Methyl-3-oxopropanoate => Propanoyl-CoA. 2-Methyl-3-oxopropanoate + CoA + NAD+ <=> Propanoyl-CoA + CO2 + NADH + H+ (R00922, EC 1.2.1.27). Catalysed by malonate-semialdehyde dehydrogenase (acetylating) / methylmalonate-semialdehyde dehydrogenase: bauC (SULPSESMR1_01128).
- L-Isoleucine <=> (S)-3-Methyl-2-oxopentanoic acid. L-Isoleucine + 2-Oxoglutarate <=> (S)-3-Methyl-2-oxopentanoic acid + L-Glutamate (R02199, EC 2.6.1.42). Catalysed by branched-chain amino acid aminotransferase: ilvE.

The pathway described above: Valine, leucine and isoleucine degradation - Pseudosulfitobacter pseudonitzschiae
KEGG pathway spse00280
Class: Metabolism > Amino acid metabolism

[Modules complete in this genome]
- Leucine degradation, leucine => acetoacetate + acetyl-CoA (M00036)
- Propanoyl-CoA metabolism, propanoyl-CoA => succinyl-CoA (M00741)
